Peptidoglycan biosynthesis in Lihuaxuella thermophila

Class: Cell wall biogenesis. Proteins placed by automatic annotation (unreviewed entries).

Member: D-alanine--D-alanine ligase (EC 6.3.2.4). Genes: ddl (SAMN05444955_104232, A0A1H8D110)
  2 D-alanine + ATP = D-alanyl-D-alanine + ADP + phosphate + H(+) [RHEA:11224]
Member: UDP-N-acetylmuramate dehydrogenase (EC 1.3.1.98). Genes: murB (SAMN05444955_105271, A0A1H8DMX7)
  UDP-N-acetyl-alpha-D-muramate + NADP(+) = UDP-N-acetyl-3-O-(1-carboxyvinyl)-alpha-D-glucosamine + NADPH + H(+) [RHEA:12248]
Member: glutamate racemase (EC 5.1.1.3). Genes: murI (SAMN05444955_104219, A0A1H8D095)
  L-glutamate = D-glutamate [RHEA:12813]
Member: UDP-N-acetylmuramoyl-L-alanine--D-glutamate ligase (EC 6.3.2.9). Genes: murD (SAMN05444955_105268, A0A1H8DN34)
  UDP-N-acetyl-alpha-D-muramoyl-L-alanine + D-glutamate + ATP = UDP-N-acetyl-alpha-D-muramoyl-L-alanyl-D-glutamate + ADP + phosphate + H(+) [RHEA:16429]
Member: UDP-N-acetylglucosamine 1-carboxyvinyltransferase (EC 2.5.1.7). Genes: murA (SAMN05444955_10269, A0A1H8BC06), murA (SAMN05444955_102117, A0A1H8BCN8), murA (SAMN05444955_105272, A0A1H8DMZ4)
  phosphoenolpyruvate + UDP-N-acetyl-alpha-D-glucosamine = UDP-N-acetyl-3-O-(1-carboxyvinyl)-alpha-D-glucosamine + phosphate [RHEA:18681]
Member: UDP-N-acetylmuramate--L-alanine ligase (EC 6.3.2.8). Genes: murC (SAMN05444955_10917, A0A1H8FQX3)
  UDP-N-acetyl-alpha-D-muramate + L-alanine + ATP = UDP-N-acetyl-alpha-D-muramoyl-L-alanine + ADP + phosphate + H(+) [RHEA:23372]
Member: UDP-N-acetylmuramoyl-L-alanyl-D-glutamate--2,6-diaminopimelate ligase (EC 6.3.2.13). Genes: murE (SAMN05444955_105265, A0A1H8DMF4)
  UDP-N-acetyl-alpha-D-muramoyl-L-alanyl-D-glutamate + meso-2,6-diaminopimelate + ATP = UDP-N-acetyl-alpha-D-muramoyl-L-alanyl-gamma-D-glutamyl-meso-2,6-diaminopimelate + ADP + phosphate + H(+) [RHEA:23676]
Member: peptidoglycan glycosyltransferase (EC 2.4.99.28). Genes: rodA (SAMN05444955_105148, A0A1H8DF98)
  [GlcNAc-(1->4)-Mur2Ac(oyl-L-Ala-gamma-D-Glu-L-Lys-D-Ala-D-Ala)](n)-di-trans,octa-cis-undecaprenyl diphosphate + beta-D-GlcNAc-(1->4)-Mur2Ac(oyl-L-Ala-gamma-D-Glu-L-Lys-D-Ala-D-Ala)-di-trans,octa-cis-undecaprenyl diphosphate = [GlcNAc-(1->4)-Mur2Ac(oyl-L-Ala-gamma-D-Glu-L-Lys-D-Ala-D-Ala)](n+1)-di-trans,octa-cis-undecaprenyl diphosphate + di-trans,octa-cis-undecaprenyl diphosphate + H(+) [RHEA:23708]
Member: UDP-N-acetylmuramoyl-tripeptide--D-alanyl-D-alanine ligase (EC 6.3.2.10). Genes: murF (SAMN05444955_105266, A0A1H8DMK2), SAMN05444955_11119 (A0A1H8GE44), SAMN05444955_1117 (A0A1H8GFB6)
  D-alanyl-D-alanine + UDP-N-acetyl-alpha-D-muramoyl-L-alanyl-gamma-D-glutamyl-meso-2,6-diaminopimelate + ATP = UDP-N-acetyl-alpha-D-muramoyl-L-alanyl-gamma-D-glutamyl-meso-2,6-diaminopimeloyl-D-alanyl-D-alanine + ADP + phosphate + H(+) [RHEA:28374]
Member: phospho-N-acetylmuramoyl-pentapeptide-transferase (EC 2.7.8.13). Genes: mraY (SAMN05444955_105267, A0A1H8DN11)
  UDP-N-acetyl-alpha-D-muramoyl-L-alanyl-gamma-D-glutamyl-meso-2,6-diaminopimeloyl-D-alanyl-D-alanine + di-trans,octa-cis-undecaprenyl phosphate = di-trans,octa-cis-undecaprenyl diphospho-N-acetyl-alpha-D-muramoyl-L-alanyl-D-glutamyl-meso-2,6-diaminopimeloyl-D-alanyl-D-alanine + UMP [RHEA:28386]
Member: undecaprenyldiphospho-muramoylpentapeptide beta-N-acetylglucosaminyltransferase (EC 2.4.1.227). Genes: murG (SAMN05444955_105270, A0A1H8DMZ3)
  di-trans,octa-cis-undecaprenyl diphospho-N-acetyl-alpha-D-muramoyl-L-alanyl-D-glutamyl-meso-2,6-diaminopimeloyl-D-alanyl-D-alanine + UDP-N-acetyl-alpha-D-glucosamine = di-trans,octa-cis-undecaprenyl diphospho-[N-acetyl-alpha-D-glucosaminyl-(1->4)]-N-acetyl-alpha-D-muramoyl-L-alanyl-D-glutamyl-meso-2,6-diaminopimeloyl-D-alanyl-D-alanine + UDP + H(+) [RHEA:31227]
Other members. Genes: SAMN05444955_10132 (A0A1H8ACS7), SAMN05444955_102247 (A0A1H8BNK0), SAMN05444955_103223 (A0A1H8CD99), SAMN05444955_10769 (A0A1H8EMG9), SAMN05444955_10811 (A0A1H8F4R4), SAMN05444955_11076 (A0A1H8G6A9), SAMN05444955_11962 (A0A1H8IUB2)
